Organism: Caldibacillus debilis GB1. Proteins placed by automatic annotation (unreviewed entries).

Sub-pathway: AMP from IMP
Step 1 of 2: adenylosuccinate synthase (EC 6.3.4.4). Genes: purA (Cdeb_00368, A0A420VG89)
  IMP + L-aspartate + GTP = N(6)-(1,2-dicarboxyethyl)-AMP + GDP + phosphate + 2 H(+) [RHEA:15753]
Step 2 of 2: adenylosuccinate lyase (EC 4.3.2.2). Genes: Cdeb_03266 (A0A420VFT5)
  (2S)-2-[5-amino-1-(5-phospho-beta-D-ribosyl)imidazole-4-carboxamido]succinate = 5-amino-1-(5-phospho-beta-D-ribosyl)imidazole-4-carboxamide + fumarate [RHEA:23920]
  N(6)-(1,2-dicarboxyethyl)-AMP = fumarate + AMP [RHEA:16853]

Pathway: AMP biosynthesis via de novo pathway (purine metabolism) in Caldibacillus debilis GB1.
